Tetrahydrobiopterin biosynthesis in Haplochromis burtoni

Class: Cofactor biosynthesis. Proteins placed by automatic annotation (unreviewed entries).

Sub-pathway: tetrahydrobiopterin from 7,8-dihydroneopterin triphosphate
Step 1 of 3: 6-pyruvoyltetrahydropterin synthase (EC 4.2.3.12). Genes: ENSHBUG00000006569.1 (A0A3Q2V426)
  7,8-dihydroneopterin 3'-triphosphate = 6-pyruvoyl-5,6,7,8-tetrahydropterin + triphosphate + H(+) [RHEA:22048]

Not placed at a step:
Other members. Genes: ENSHBUG00000006569.1 (A0A3Q2WH89)
